# Viral myocarditis - Nannospalax galili (Upper Galilee mountains blind mole rat)
KEGG pathway ngi05416
Organism: Nannospalax galili (Upper Galilee mountains blind mole rat) (Eukaryotes > Animals > Mammals > Rodents)
Projected from a reference pathway through KEGG orthologs, so not all of it need apply to this organism.
Class: Human Diseases > Cardiovascular disease

Myocarditis is a cardiac disease associated with inflammation and injury of the myocardium. It results from various etiologies, both noninfectious and infectious, but coxsackievirus B3 (CVB3) is still considered the dominant etiological agent. Myocarditis may be caused by direct cytopathic effects of virus, a pathologic immune response to persistent virus, or autoimmunity triggered by the viral infection. The virus enters the myocyte through internalization of the coxsackie-adenoviral receptor (CAR) and its coreceptor, decay-accelerating factor (DAF). Viral proteases cleave various proteins in the host cell. One example is viral protease 2A, which cleaves eukaryote initiation factor 4G (eIF4G) and the dystrophin protein, resulting in a complete shutdown of cap-dependent RNA translation and cytoskeletal destruction in infected cardiomyocytes, respectively. CVB3 also cleaves the member of the Bcl-2 family Bid, leading to apoptosis. CVB3 infection also induces the cleavage of cyclin D protein through a proteasome-dependent pathway, leading to the host cell-growth arrest. Viral infection and necrosis of myocytes may lead to the release of intracellular antigens, resulting in activation of self-reactive T cells. CVB infection is a significant cause of dilated cardiomyopathy (DCM) as well as myocarditis. Epidemiologically, myocarditis underlies a significant portion of patients with DCM.

Interactions and regulation (reference wiring, genes placed by orthology)
Key: -> activation, -| inhibition, => induced expression, =| repressed expression, --- binding, -+- dissociation, ..> indirect effect, -/- lost interaction, ... state change.
Lama2/Lama1/103740954 [LAMA1_2] --- Dag1
Dag1 --- Dag1
Dag1 --- the complex of Sgcd + Sgcg/Sgcz + Sgcb + Sgca/Sgce
Cd55 -> Fyn; Abl1/Abl2 (indirect effect)
Fyn -> Cav1 (phosphorylation)
Abl1/Abl2 -> Rac1/Rac2
Sspn --- the complex of Sgcd + Sgcg/Sgcz + Sgcb + Sgca/Sgce
Cav3 --- Nos1
Nos1 --- the complex of Snta1/Sntb2/Sntb1 + Dtna
Cd40lg -> Cd40
Cd80/Cd86/103742023 [CD80] -> Cd28
Icam1 -> Itgal/Itgb2
Casp8 -> Bid
Bid -> 103740800 [CYC]/103751785 [CYC] (indirect effect)
103740800 [CYC]/103751785 [CYC] -> Casp9
Casp9 -> Casp3/103744668 [CASP3]

Genes
103744668: caspase-3-like [K02187; EC 3.4.22.56]
Casp3 (103750475): caspase 3 [K02187; EC 3.4.22.56]
Cd40 (103751235): CD40 molecule [K03160]
Cd40lg (103740147): CD40 ligand [K03161]
Eif4g1 (103732655): eukaryotic translation initiation factor 4 gamma 1 [K03260]
Eif4g3 (103738571): eukaryotic translation initiation factor 4 gamma 3 [K03260]
Eif4g2 (103750453): eukaryotic translation initiation factor 4 gamma 2 [K03260]
Cd55 (103738262): CD55 molecule (Cromer blood group) [K04006]
Rac1 (103726484): ras-related C3 botulinum toxin substrate 1 (rho family, small GTP binding protein Rac1) [K04392]
Casp8 (103738672): caspase 8 [K04398; EC 3.4.22.61]
Casp9 (103725336): caspase 9 [K04399; EC 3.4.22.62]
Ccnd1 (103751498): cyclin D1 [K04503]
Bid (103745898): BH3 interacting domain death agonist [K04726]
Cd80 (103742022): CD80 molecule [K05412]
103742023: CD80 antigen [K05412]
Cd86 (103741969): CD86 molecule [K05413]
Lama2 (103729744): laminin subunit alpha 2 [K05637]
Lama1 (103735414): laminin subunit alpha 1 [K05637]
103740954: laminin, alpha 1/2 [K05637]
Actg1 (103730387): actin gamma 1 [K05692]
Actb (103748659): actin beta [K05692]
Fyn (103749533): FYN proto-oncogene, Src family tyrosine kinase [K05703; EC 2.7.10.2]
Itgal (103726419): integrin subunit alpha L [K05718]
Dag1 (103750183): dystroglycan 1 [K06265]
Cav1 (103737442): caveolin 1 [K06278]
Itgb2 (103739950): integrin subunit beta 2 [K06464]
Cd28 (103744474): CD28 molecule [K06470]
Icam1 (103747569): intercellular adhesion molecule 1 [K06490]
Abl1 (103727721): ABL proto-oncogene 1, non-receptor tyrosine kinase [K06619; EC 2.7.10.2]
103724463: patr class I histocompatibility antigen, A-126 alpha chain [K06751]
103725555: patr class I histocompatibility antigen, A-126 alpha chain-like [K06751]
103729781: H-2 class I histocompatibility antigen, Q10 alpha chain-like [K06751]
103729783: class I histocompatibility antigen, B alpha chain-like [K06751]
103729784: HLA class I histocompatibility antigen, A-23 alpha chain-like [K06751]
103729790: saoe class I histocompatibility antigen, A alpha chain-like [K06751]
103729792: saoe class I histocompatibility antigen, A alpha chain-like [K06751]
103731142: H-2 class I histocompatibility antigen, Q10 alpha chain-like [K06751]
103738688: H-2 class I histocompatibility antigen, Q10 alpha chain-like [K06751]
103739356: HLA class I histocompatibility antigen, B-73 alpha chain-like [K06751]
103740578: class I histocompatibility antigen, Non-RT1.A alpha-1 chain-like [K06751]
103744250: HLA class I histocompatibility antigen, A-30 alpha chain-like [K06751]
103747894: patr class I histocompatibility antigen, A-126 alpha chain-like [K06751]
103752329: class I histocompatibility antigen, Gogo-B*0101 alpha chain-like [K06751]
103752527: H-2 class I histocompatibility antigen, Q10 alpha chain-like [K06751]
103752528: patr class I histocompatibility antigen, A-126 alpha chain-like [K06751]
103724457: HLA class II histocompatibility antigen, DRB1-10 beta chain-like [K06752]
103725871: patr class II histocompatibility antigen, DO beta chain-like [K06752]
103729147: rano class II histocompatibility antigen, B alpha chain [K06752]
103729158: rano class II histocompatibility antigen, A beta chain-like [K06752]
103729166: H-2 class II histocompatibility antigen, A-F alpha chain-like [K06752]
103729174: rano class II histocompatibility antigen, B-1 beta chain-like [K06752]
103731002: SLA class II histocompatibility antigen, DQ haplotype D alpha chain [K06752]
103731003: rano class II histocompatibility antigen, A beta chain-like [K06752]
103738064: rano class II histocompatibility antigen, B-1 beta chain [K06752]
103739735: SMH class II histocompatibility antigen, beta-1 chain-like [K06752]
103741888: HLA class II histocompatibility antigen, DR beta 4 chain-like [K06752]
103741891: HLA class II histocompatibility antigen, DR alpha chain [K06752]
103741892: HLA class II histocompatibility antigen, DRB1-1 beta chain-like [K06752]
103745137: RLA class II histocompatibility antigen, DP alpha-1 chain-like [K06752]
103745139: HLA class II histocompatibility antigen, DP alpha 1 chain-like [K06752]
103747550: HLA class II histocompatibility antigen, DP alpha 1 chain-like [K06752]
103747627: SMH class II histocompatibility antigen, beta-1 chain [K06752]
103747703: HLA class II histocompatibility antigen, DP alpha 1 chain-like [K06752]
103747994: HLA class II histocompatibility antigen, DM alpha chain [K06752]
103748078: class II histocompatibility antigen, M beta 1 chain [K06752]
103748403: SMH class II histocompatibility antigen, beta-1 chain-like [K06752]
103748487: HLA class II histocompatibility antigen, DO alpha chain [K06752]
Cxadr (103743168): coxsackievirus and adenovirus receptor [K06788]
103726091: putative V-set and immunoglobulin domain-containing-like protein IGHV4OR15-8 [K06856]
103751925: putative V-set and immunoglobulin domain-containing-like protein IGHV4OR15-8 [K06856]
Prf1 (103736978): perforin 1 [K07818]
Rac2 (103748617): ras-related C3 botulinum toxin substrate 2 (rho family, small GTP binding protein Rac2) [K07860]
103740800: cytochrome c [K08738]
103751785: cytochrome c [K08738]
Abl2 (103728022): ABL proto-oncogene 2, non-receptor tyrosine kinase [K08887; EC 2.7.10.2]
Sgcd (103744221): sarcoglycan delta [K12563]
Sgcg (103727186): sarcoglycan gamma [K12564]
Sgca (103738381): sarcoglycan alpha [K12565]
Sgcb (103732281): sarcoglycan beta [K12566]
Cav3 (103751406): caveolin 3 [K12959]
Nos1 (103745523): nitric oxide synthase 1 [K13240; EC 1.14.13.39]
Myh6 (103739453): myosin-6 [K17751]
Myh7 (103739454): myosin-7 [K17751]
Sspn (103746717): sarcospan [K22194]
Snta1 (103743783): syntrophin alpha 1 [K24063]
Sntb2 (103734780): syntrophin beta 2 [K24064]
Sntb1 (103738151): syntrophin beta 1 [K24064]
Dtna (103750594): dystrobrevin alpha [K26998]
Sgce (103725224): sarcoglycan epsilon [K27061]
Sgcz (103744327): sarcoglycan zeta [K27062]
